Organism: Roseospira navarrensis. Proteins placed by automatic annotation (unreviewed entries).

Member: UDP-glucose 4-epimerase (EC 5.1.3.2). Genes: galE (GHC57_07560, A0A7X1ZD58)
  UDP-alpha-D-glucose = UDP-alpha-D-galactose [RHEA:22168]

Pathway: galactose metabolism (carbohydrate metabolism) in Roseospira navarrensis.
